A KEGG organism pathway
Organism: Terribacillus sp. DMT04 (Prokaryotes > Bacteria > Bacilli > Terribacillus)
Genes are placed on KEGG's reference pathway by orthology. The organism may not use every step.

## Reaction sequence 1
(1) GTP => 2,5-Diamino-6-(5-phospho-D-ribosylamino)pyrimidin-4(3H)-one. GTP + 4 H2O <=> Formate + 2,5-Diamino-6-(5-phospho-D-ribosylamino)pyrimidin-4(3H)-one + 2 Orthophosphate (R00425, EC 3.5.4.25). Catalysed by GTP cyclohydrolase II: KS242_03255; 3,4-dihydroxy 2-butanone 4-phosphate synthase / GTP cyclohydrolase II: ribB (KS242_02735).
(2) 2,5-Diamino-6-(5-phospho-D-ribosylamino)pyrimidin-4(3H)-one => 5-Amino-6-(5'-phosphoribosylamino)uracil. 2,5-Diamino-6-(5-phospho-D-ribosylamino)pyrimidin-4(3H)-one + H2O <=> 5-Amino-6-(5'-phosphoribosylamino)uracil + Ammonia (R03459, EC 3.5.4.26). Catalysed by diaminohydroxyphosphoribosylaminopyrimidine deaminase / 5-amino-6-(5-phosphoribosylamino)uracil reductase: ribD (KS242_03260).
(3) 5-Amino-6-(5'-phosphoribosylamino)uracil => 5-Amino-6-(5'-phospho-D-ribitylamino)uracil. 5-Amino-6-(5'-phospho-D-ribitylamino)uracil + NADP+ <=> 5-Amino-6-(5'-phosphoribosylamino)uracil + NADPH + H+ (R03458, EC 1.1.1.193). Catalysed by diaminohydroxyphosphoribosylaminopyrimidine deaminase / 5-amino-6-(5-phosphoribosylamino)uracil reductase: ribD.
(4) 5-Amino-6-(5'-phospho-D-ribitylamino)uracil => 5-Amino-6-(1-D-ribitylamino)uracil. 5-Amino-6-(5'-phospho-D-ribitylamino)uracil + H2O <=> 5-Amino-6-(1-D-ribitylamino)uracil + Orthophosphate (R07280, EC 3.1.3.104). Catalysed by 5-amino-6-(5-phospho-D-ribitylamino)uracil phosphatase: KS242_02270, KS242_05855, KS242_13535.
(5) New starting compound: D-Ribulose 5-phosphate => L-3,4-Dihydroxybutan-2-one 4-phosphate. D-Ribulose 5-phosphate <=> L-3,4-Dihydroxybutan-2-one 4-phosphate + Formate (R07281, EC 4.1.99.12). Catalysed by 3,4-dihydroxy 2-butanone 4-phosphate synthase: ribB.
(6) 5-Amino-6-(1-D-ribitylamino)uracil + L-3,4-Dihydroxybutan-2-one 4-phosphate => 6,7-Dimethyl-8-(D-ribityl)lumazine. 5-Amino-6-(1-D-ribitylamino)uracil + L-3,4-Dihydroxybutan-2-one 4-phosphate <=> 6,7-Dimethyl-8-(D-ribityl)lumazine + 2 H2O + Orthophosphate (R04457, EC 2.5.1.78). Catalysed by 6,7-dimethyl-8-ribityllumazine synthase: ribE (KS242_02740).
(7) 6,7-Dimethyl-8-(D-ribityl)lumazine => Riboflavin. 2 6,7-Dimethyl-8-(D-ribityl)lumazine <=> Riboflavin + 5-Amino-6-(1-D-ribitylamino)uracil (R00066, EC 2.5.1.9). Catalysed by riboflavin synthase: ribE (KS242_02730).
(8) Riboflavin => FMN. ATP + Riboflavin <=> ADP + FMN (R00549, EC 2.7.1.26). Catalysed by riboflavin kinase / FMN adenylyltransferase: KS242_08215.
(9) FMN => FAD. ATP + FMN <=> Diphosphate + FAD (R00161, EC 2.7.7.2). Catalysed by riboflavin kinase / FMN adenylyltransferase: KS242_08215.

## Further reactions
- FMN => Reduced FMN. Reduced FMN + NAD+ <=> FMN + NADH + H+ (R05705, EC 1.5.1.39). Catalysed by FMN reductase [NAD(P)H]: KS242_01955.
- FMN => Reduced FMN. Reduced FMN + NADP+ <=> FMN + NADPH + H+ (R05706, EC 1.5.1.38, 1.5.1.39). Catalysed by FMN reductase: KS242_03695, ssuE (KS242_07520), ssuE (KS242_08850); FMN reductase (NADPH): nfsA (KS242_05325); FMN reductase [NAD(P)H]: KS242_01955.
- Dimethylallyl diphosphate => Dimethylallyl phosphate. Dimethylallyl diphosphate + H2O <=> Dimethylallyl phosphate + Orthophosphate (R12896, EC 3.6.1.-). Catalysed by ADP-ribose diphosphatase: KS242_09815.
- Prenol => Dimethylallyl phosphate. Prenol + ATP <=> Dimethylallyl phosphate + ADP (R12897, EC 2.7.1.-). Catalysed by hydroxyethylthiazole kinase: thiM (KS242_02575).

This pathway is Riboflavin metabolism - Terribacillus sp. DMT04.
KEGG pathway taid00740
Class: Metabolism > Metabolism of cofactors and vitamins

## Modules complete in this genome
- Riboflavin biosynthesis, plants and bacteria, GTP => riboflavin/FMN/FAD (M00125)
